Glycolysis in Ancylomarina euxina

Class: Carbohydrate degradation. Proteins placed by automatic annotation (unreviewed entries).

Sub-pathway: D-glyceraldehyde 3-phosphate and glycerone phosphate from D-glucose
Step 2 of 4: glucose-6-phosphate isomerase (EC 5.3.1.9). Genes: pgi (DWB61_02130, A0A425Y8Q3)
  alpha-D-glucose 6-phosphate = beta-D-fructose 6-phosphate [RHEA:11816]
Step 3 of 4: diphosphate--fructose-6-phosphate 1-phosphotransferase (EC 2.7.1.90). Genes: DWB61_08085 (A0A425Y2W0), pfp (DWB61_00905, A0A425Y874)
  beta-D-fructose 6-phosphate + diphosphate = beta-D-fructose 1,6-bisphosphate + phosphate + H(+) [RHEA:13613]
Step 3 of 4: 6-phosphofructokinase (EC 2.7.1.11). Genes: pfkA (DWB61_06845, A0A425Y2Y3), pfkA (DWB61_03460, A0A425Y7B3)
  beta-D-fructose 6-phosphate + ATP = beta-D-fructose 1,6-bisphosphate + ADP + H(+) [RHEA:16109]
Step 4 of 4: fructose-bisphosphate aldolase (EC 4.1.2.13). Genes: DWB61_02755 (A0A425Y6B8)
  beta-D-fructose 1,6-bisphosphate = D-glyceraldehyde 3-phosphate + dihydroxyacetone phosphate [RHEA:14729]

Sub-pathway: D-glyceraldehyde 3-phosphate from glycerone phosphate
Step 1 of 1: triose-phosphate isomerase (EC 5.3.1.1). Genes: tpiA (DWB61_07650, A0A425Y2K1)
  D-glyceraldehyde 3-phosphate = dihydroxyacetone phosphate [RHEA:18585]

Sub-pathway: pyruvate from D-glyceraldehyde 3-phosphate
Step 2 of 5: phosphoglycerate kinase (EC 2.7.2.3). Genes: pgk (DWB61_11905, A0A425XZL7)
  (2R)-3-phosphoglycerate + ATP = (2R)-3-phospho-glyceroyl phosphate + ADP [RHEA:14801]
Step 3 of 5: phosphoglycerate mutase (2,3-diphosphoglycerate-dependent) (EC 5.4.2.11); phosphoglycerate mutase (2,3-diphosphoglycerate-independent) (EC 5.4.2.12). Genes: gpmI (DWB61_13800, A0A425XYB5)
  (2R)-2-phosphoglycerate = (2R)-3-phosphoglycerate [RHEA:15901]
Step 4 of 5: phosphopyruvate hydratase (EC 4.2.1.11). Genes: eno (DWB61_07425, A0A425Y3U6)
  (2R)-2-phosphoglycerate = phosphoenolpyruvate + H2O [RHEA:10164]
Step 5 of 5: pyruvate kinase (EC 2.7.1.40). Genes: pyk (DWB61_15935, A0A425XX96)
  pyruvate + ATP = phosphoenolpyruvate + ADP + H(+) [RHEA:18157]

Not placed at a step:
Other members. Genes: DWB61_12385 (A0A425XZG8)
